Pathway: Ubiquinone and other terpenoid-quinone biosynthesis - Lysobacter arenosi
KEGG pathway lare00130
Organism: Lysobacter arenosi (Prokaryotes > Bacteria > other Gammaproteobacteria > Lysobacter)
Projected from a reference pathway through KEGG orthologs, so not all of it need apply to this organism.
Only part of this genome's gene assignments is listed here.
Class: Metabolism > Metabolism of cofactors and vitamins

Ubiquinone (UQ), also called coenzyme Q, and plastoquinone (PQ) are electron carriers in oxidative phosphorylation and photosynthesis, respectively. The quinoid nucleus of ubiquinone is derived from the shikimate pathway; 4-hydroxybenzoate is directly formed from chorismate in bacteria, while it can be formed from either chorismate or tyrosine in yeast. The following biosynthesis of terpenoid moiety involves reactions of prenylation, decarboxylation, and three hydroxylations alternating with three methylations. The order of these reactions are somewhat different between bacteria and yeast. Phylloquinone (vitamin K1), menaquinone (vitamin K2), and tocopherol (vitamin E) are fat-soluble vitamins. Phylloquinone is a compound present in all photosynthetic plants serving as a cofactor for photosystem I-mediated electron transport. Menaquinone is an obligatory component of the electron-transfer pathway in bacteria.

Ubiquinone biosynthesis, prokaryotes, chorismate (+ polyprenyl-PP) => ubiquinol (module M00117, partly present):
(1) Chorismate <=> 4-Hydroxybenzoate. 4-Hydroxybenzoate + Pyruvate <=> Chorismate (R01302, EC 4.1.3.40). Catalysed by chorismate lyase / 3-hydroxybenzoate synthase: HIV01_012885.
(2) 4-Hydroxybenzoate + all-trans-Polyprenyl diphosphate => 4-Hydroxy-3-polyprenylbenzoate. all-trans-Polyprenyl diphosphate + 4-Hydroxybenzoate <=> 4-Hydroxy-3-polyprenylbenzoate + Diphosphate (R05000, EC 2.5.1.39). Catalysed by 4-hydroxybenzoate polyprenyltransferase: ubiA (HIV01_013540).
(3) 4-Hydroxy-3-polyprenylbenzoate => 2-Polyprenylphenol. Reaction R04985.
(4) 2-Polyprenylphenol => 2-Polyprenyl-6-hydroxyphenol. Reaction R08768.
(5) 2-Polyprenyl-6-hydroxyphenol => 2-Polyprenyl-6-methoxyphenol. 2-Polyprenyl-6-hydroxyphenol + S-Adenosyl-L-methionine <=> 2-Polyprenyl-6-methoxyphenol + S-Adenosyl-L-homocysteine (R08769, EC 2.1.1.222). Catalysed by 2-polyprenyl-6-hydroxyphenyl methylase / 3-demethylubiquinone-9 3-methyltransferase: ubiG (HIV01_002425).
(6) 2-Polyprenyl-6-methoxyphenol => 2-Methoxy-6-all-trans-polyprenyl-1,4-benzoquinol. 2-Polyprenyl-6-methoxyphenol + Oxygen <=> 2-Methoxy-6-all-trans-polyprenyl-1,4-benzoquinol + H2O (R12658, EC 1.14.13.-). Catalysed by 2-octaprenyl-6-methoxyphenol hydroxylase: ubiH (HIV01_009170).
(7) 2-Methoxy-6-all-trans-polyprenyl-1,4-benzoquinol => 5-Methoxy-2-methyl-3-(all-trans-polyprenyl)benzene-1,4-diol. S-Adenosyl-L-methionine + 2-Methoxy-6-all-trans-polyprenyl-1,4-benzoquinol <=> S-Adenosyl-L-homocysteine + 5-Methoxy-2-methyl-3-(all-trans-polyprenyl)benzene-1,4-diol (R09737, EC 2.1.1.201). Catalysed by demethylmenaquinone methyltransferase / 2-methoxy-6-polyprenyl-1,4-benzoquinol methylase: ubiE (HIV01_011815).
(8) 5-Methoxy-2-methyl-3-(all-trans-polyprenyl)benzene-1,4-diol => 3-Demethylubiquinol. 5-Methoxy-2-methyl-3-(all-trans-polyprenyl)benzene-1,4-diol + Reduced acceptor + Oxygen <=> 3-Demethylubiquinol + Acceptor + H2O (R12067, EC 1.14.99.60). Catalysed by 3-demethoxyubiquinol 3-hydroxylase: HIV01_009165; 3-demethoxyubiquinol 3-hydroxylase: coq7 (HIV01_010460).
(9) 3-Demethylubiquinol => Ubiquinol. S-Adenosyl-L-methionine + 3-Demethylubiquinol <=> S-Adenosyl-L-homocysteine + Ubiquinol (R12657, EC 2.1.1.64). Catalysed by 2-polyprenyl-6-hydroxyphenyl methylase / 3-demethylubiquinone-9 3-methyltransferase: ubiG.

Further reactions:
  1,4-Dihydroxy-2-naphthoyl-CoA => 1,4-Dihydroxy-2-naphthoate. 1,4-Dihydroxy-2-naphthoyl-CoA + H2O <=> 1,4-Dihydroxy-2-naphthoate + CoA (R07262, EC 3.1.2.28). Catalysed by 1,4-dihydroxy-2-naphthoyl-CoA hydrolase: HIV01_014360.
  Demethylmenaquinol => Menaquinol. Demethylmenaquinol + S-Adenosyl-L-methionine <=> Menaquinol + S-Adenosyl-L-homocysteine (R09736, EC 2.1.1.163). Catalysed by demethylmenaquinone methyltransferase / 2-methoxy-6-polyprenyl-1,4-benzoquinol methylase: ubiE.
  Phylloquinone => Phylloquinol. Phylloquinone + NADH + H+ <=> Phylloquinol + NAD+ (R03816, EC 1.6.5.2). Catalysed by NAD(P)H dehydrogenase (quinone): wrbA (HIV01_008975).
  Links 2-Polyprenyl-3-methyl-6-methoxy-1,4-benzoquinone and 2-Polyprenyl-3-methyl-5-hydroxy-6-methoxy-1,4-benzoquinone. 2-Polyprenyl-3-methyl-6-methoxy-1,4-benzoquinone + Reduced acceptor + Oxygen <=> 2-Polyprenyl-3-methyl-5-hydroxy-6-methoxy-1,4-benzoquinone + Acceptor + H2O (R08775, EC 1.14.13.-). Catalysed by 3-demethoxyubiquinol 3-hydroxylase: HIV01_009165; 3-demethoxyubiquinol 3-hydroxylase: coq7.
  Menaquinone => Menaquinol. Menaquinone + H+ + NADH <=> Menaquinol + NAD+ (R02964, EC 1.6.5.2). Catalysed by NAD(P)H dehydrogenase (quinone): wrbA.
  3-(4-Hydroxyphenyl)pyruvate => Homogentisate. 3-(4-Hydroxyphenyl)pyruvate + Oxygen <=> Homogentisate + CO2 (R02521, EC 1.13.11.27). Catalysed by 4-hydroxyphenylpyruvate dioxygenase: hppD (HIV01_010620).
  2-Polyprenyl-6-methoxyphenol + Oxygen <=> 2-Polyprenyl-6-methoxy-1,4-benzoquinone + H2O (R08773, EC 1.14.13.-). Catalysed by 2-octaprenyl-6-methoxyphenol hydroxylase: ubiH.
  2-Polyprenyl-6-methoxy-1,4-benzoquinone + S-Adenosyl-L-methionine <=> 2-Polyprenyl-3-methyl-6-methoxy-1,4-benzoquinone + S-Adenosyl-L-homocysteine (R08774). Catalysed by demethylmenaquinone methyltransferase / 2-methoxy-6-polyprenyl-1,4-benzoquinol methylase: ubiE.
